# Fluorobenzoate degradation - Nakamurella multipartita
KEGG pathway nml00364
Organism: Nakamurella multipartita (Prokaryotes > Bacteria > Actinomycetota > Nakamurella)
Genes are placed on KEGG's reference pathway by orthology. The organism may not use every step.
Class: Metabolism > Xenobiotics biodegradation and metabolism

Reactions:
  2-Bromomaleylacetate => 2-Maleylacetate. 2-Bromomaleylacetate + NADH + H+ <=> 2-Maleylacetate + NAD+ + Bromide (R07781, EC 1.3.1.32). Catalysed by maleylacetate reductase: Namu_4672.
  5-Fluoromuconolactone => 2-Maleylacetate. 5-Fluoromuconolactone + H2O <=> 2-Maleylacetate + Hydrofluoric acid (R08120, EC 3.1.1.45). Catalysed by carboxymethylenebutenolidase: Namu_2943.
  4-Fluoromuconolactone => 2-Maleylacetate. 4-Fluoromuconolactone + H2O <=> 2-Maleylacetate + Hydrofluoric acid (R08121, EC 3.1.1.45). Catalysed by carboxymethylenebutenolidase: Namu_2943.
